Organism: Allium sativum
Source: MapMan bin assignment (PLAZA 5.0)

Genes assigned to this bin (3):
- Asa3G01348
- Asa8G05081
- Asa8G05436

MapMan bin: Protein homeostasis > ubiquitin-proteasome system > 26S proteasome > 20S core particle > alpha-type components > component alpha type-6
Identifier: 19.2.5.1.1.6
Parent bin: Protein homeostasis > ubiquitin-proteasome system > 26S proteasome > 20S core particle > alpha-type components
